# RNA polymerase - Lactobacillus taiwanensis
KEGG pathway lta03020
Organism: Lactobacillus taiwanensis (Prokaryotes > Bacteria > Bacilli > Lactobacillus)
Genes are placed on KEGG's reference pathway by orthology. The organism may not use every step.
Class: Genetic Information Processing > Transcription

Genes
  H1A07_01535: DNA-directed RNA polymerase subunit beta [K03043; EC 2.7.7.6]
  rpoC (H1A07_01540): DNA-directed RNA polymerase subunit beta' [K03046; EC 2.7.7.6]
  H1A07_01700: DNA-directed RNA polymerase subunit alpha [K03040; EC 2.7.7.6]
  H1A07_03450: DNA-directed RNA polymerase subunit omega [K03060; EC 2.7.7.6]
  H1A07_01200: DNA-directed RNA polymerase subunit delta [K03048]
